Organism: Pontibacter arcticus. Proteins placed by automatic annotation (unreviewed entries).

Sub-pathway: glycine from L-threonine
Step 2 of 2: glycine C-acetyltransferase (EC 2.3.1.29). Genes: kbl (DP923_03260, A0A364RI99)
  glycine + acetyl-CoA = (2S)-2-amino-3-oxobutanoate + CoA [RHEA:20736]

Pathway: L-threonine degradation via oxydo-reductase pathway (amino-acid degradation) in Pontibacter arcticus.
